DTDP-L-rhamnose biosynthesis in Arminella tubonensis

Class: Carbohydrate biosynthesis. Proteins placed by automatic annotation (unreviewed entries).

Member: dTDP-4-dehydrorhamnose 3,5-epimerase (EC 5.1.3.13). Genes: rfbC (CPY51_20220, A0A2W4CMD6)
  dTDP-4-dehydro-6-deoxy-alpha-D-glucose = dTDP-4-dehydro-beta-L-rhamnose [RHEA:16969]
Member: dTDP-4-dehydrorhamnose reductase (EC 1.1.1.133). Genes: rfbD (CPY51_20210, A0A2W4EJ75)
  dTDP-beta-L-rhamnose + NADP(+) = dTDP-4-dehydro-beta-L-rhamnose + NADPH + H(+) [RHEA:21796]
